A KEGG organism pathway
Organism: Trichosurus vulpecula (common brushtail) (Eukaryotes > Animals > Mammals > other Metatheria)
Genes are placed on KEGG's reference pathway by orthology. The organism may not use every step.

Interactions and regulation (reference wiring, genes placed by orthology)
* Key: -> activation, -| inhibition, => induced expression, =| repressed expression, --- binding, -+- dissociation, ..> indirect effect, -/- lost interaction, ... state change.
* HHEX ..> PDX1
* PDX1 => NR5A2
* MNX1 ..> PDX1
* ONECUT1 => PDX1
* ONECUT1 => HNF1B; NEUROG3
* NEUROG3 => NKX2-2; PAX6; PAX4; NEUROD1
* NKX2-2 ..> NKX6-1
* HES4/HES1 -| NEUROG3
* FOXA2 => PDX1
* PDX1 => NKX6-1; HNF4A
* HNF4A => PKLR; SLC2A2
* PAX6 => PDX1; IAPP; GCK; INS
* HNF1A => HNF4A; HNF4G; FOXA3
* NKX2-2 => INS; GCK; IAPP
* NEUROD1 => INS; GCK; IAPP

Genes
* INS (118852918): insulin [K04526]
* HES4 (118838342): hairy and enhancer of split 1 [K06054]
* HES1 (118847973): hairy and enhancer of split 1 [K06054]
* HNF4A (118840663): hepatocyte nuclear factor 4-alpha [K07292]
* SLC2A2 (118846080): MFS transporter, SP family, solute carrier family 2 (facilitated glucose transporter), member 2 [K07593]
* PDX1 (118840348): insulin promoter factor 1 [K07594]
* HHEX (118830028): homeobox protein HEX [K08024]
* MNX1 (118852417): homeobox protein HB9 [K08025]
* ONECUT1 (118859061): one cut domain, family member 1 (hepatocyte nuclear factor 6) [K08026]
* NR5A2 (118846104): nuclear receptor subfamily 5 group A member 2 [K08027]
* NEUROG3 (118859145): neurogenin 3 [K08028]
* NKX2-2 (118844913): homeobox protein Nkx-2.2 [K08029]
* NKX6-1 (118852574): homeobox protein Nkx-6.1 [K08030]
* PAX6 (118853761): paired box protein 6 [K08031]
* PAX4 (118851049): paired box protein 4 [K08032]
* NEUROD1 (118839565): neurogenic differentiation factor 1 [K08033]
* HNF1B (118855714): transcription factor 2, hepatocyte nuclear factor 1-beta [K08034]
* FOXA2 (118844585): forkhead box protein A2, hepatocyte nuclear factor 3-beta [K08035]
* HNF1A (118855723): transcription factor 1, hepatocyte nuclear factor 1-alpha [K08036]
* HNF4G (118854785): hepatocyte nuclear factor 4-gamma [K08037]
* FOXA3 (118839821): forkhead box protein A3, hepatocyte nuclear factor 3-gamma [K08038]
* IAPP (118849863): islet amyloid polypeptide [K08039]
* BHLHA15 (118838984): class A basic helix-loop-helix protein 15 [K08040]
* PKLR (118847675): pyruvate kinase isozymes R/L [K12406; EC 2.7.1.40]
* GCK (118843668): glucokinase [K12407; EC 2.7.1.2]
* RFX6 (118858087): regulatory factor X 6 [K19521]

Name of this pathway: Maturity onset diabetes of the young - Trichosurus vulpecula (common brushtail)
KEGG pathway tvp04950
Class: Human Diseases > Endocrine and metabolic disease
